A KEGG organism pathway
Organism: Aureimonas altamirensis (Prokaryotes > Bacteria > Alphaproteobacteria > Aureimonas)
Genes are placed on KEGG's reference pathway by orthology. The organism may not use every step.
Only part of this genome's gene assignments is listed here.

Reaction sequence 1
Step 1: (S)-Malate <=> Pyruvate + CO2. (S)-Malate + NADP+ <=> Pyruvate + CO2 + NADPH + H+ (R00216, EC 1.1.1.40). Catalysed by malate dehydrogenase (oxaloacetate-decarboxylating)(NADP+): LUX29_15865.
Step 2: Pyruvate => Phosphoenolpyruvate. ATP + Pyruvate + Orthophosphate <=> AMP + Phosphoenolpyruvate + Diphosphate (R00206, EC 2.7.9.1). Catalysed by pyruvate, orthophosphate dikinase: ppdK (LUX29_09465).

Reaction sequence 2 (genes listed for only part of it)
Step 1: CO2 + D-Ribulose 1,5-bisphosphate => 3-Phospho-D-glycerate. D-Ribulose 1,5-bisphosphate + CO2 + H2O <=> 2 3-Phospho-D-glycerate (R00024, EC 4.1.1.39). Catalysed by ribulose-bisphosphate carboxylase large chain: LUX29_08100; ribulose-bisphosphate carboxylase small chain: LUX29_08095.
Step 2: 3-Phospho-D-glycerate => 3-Phospho-D-glyceroyl phosphate. Reaction R01512.
Step 3: 3-Phospho-D-glyceroyl phosphate => D-Glyceraldehyde 3-phosphate. D-Glyceraldehyde 3-phosphate + Orthophosphate + NAD+ <=> 3-Phospho-D-glyceroyl phosphate + NADH + H+ (R01061, EC 1.2.1.12). Catalysed by glyceraldehyde 3-phosphate dehydrogenase (phosphorylating): gap (LUX29_18705).
Step 4: D-Glyceraldehyde 3-phosphate <=> Glycerone phosphate (R01015, EC 5.3.1.1). Catalysed by triosephosphate isomerase (TIM): tpiA (LUX29_14915).
Step 5: D-Glyceraldehyde 3-phosphate + Glycerone phosphate => D-Fructose 1,6-bisphosphate. D-Fructose 1,6-bisphosphate <=> Glycerone phosphate + D-Glyceraldehyde 3-phosphate (R01068, EC 4.1.2.13). Catalysed by fructose-bisphosphate aldolase, class II: fba (LUX29_08105), fba (LUX29_14555); fructose-bisphosphate aldolase, class I: LUX29_08270.
Step 6: D-Fructose 1,6-bisphosphate => D-Fructose 6-phosphate. D-Fructose 1,6-bisphosphate + H2O <=> D-Fructose 6-phosphate + Orthophosphate (R00762, EC 3.1.3.11). Catalysed by fructose-1,6-bisphosphatase I: LUX29_07860; fructose-1,6-bisphosphatase II / sedoheptulose-1,7-bisphosphatase: glpX (LUX29_17135).
Step 7: D-Fructose 6-phosphate + D-Glyceraldehyde 3-phosphate <=> D-Erythrose 4-phosphate + D-Xylulose 5-phosphate (R01067, EC 2.2.1.1). Catalysed by transketolase: tkt (LUX29_07865).
Step 8: D-Erythrose 4-phosphate + Glycerone phosphate => Sedoheptulose 1,7-bisphosphate. Sedoheptulose 1,7-bisphosphate <=> Glycerone phosphate + D-Erythrose 4-phosphate (R01829, EC 4.1.2.13). Catalysed by fructose-bisphosphate aldolase, class II: fba; fructose-bisphosphate aldolase, class I: LUX29_08270.
Step 9: From the product of step 7: D-Erythrose 4-phosphate + D-Fructose 6-phosphate => Sedoheptulose 7-phosphate + D-Glyceraldehyde 3-phosphate. Sedoheptulose 7-phosphate + D-Glyceraldehyde 3-phosphate <=> D-Erythrose 4-phosphate + D-Fructose 6-phosphate (R08575, EC 2.2.1.2). Catalysed by transaldolase: tal (LUX29_02405).
Step 10: From the product of step 8: Sedoheptulose 1,7-bisphosphate => Sedoheptulose 7-phosphate. Sedoheptulose 1,7-bisphosphate + H2O <=> Sedoheptulose 7-phosphate + Orthophosphate (R01845, EC 3.1.3.11, 3.1.3.37). Catalysed by fructose-1,6-bisphosphatase II / sedoheptulose-1,7-bisphosphatase: glpX.
Step 11: Sedoheptulose 7-phosphate + D-Glyceraldehyde 3-phosphate <=> D-Ribose 5-phosphate + D-Xylulose 5-phosphate (R01641, EC 2.2.1.1). Catalysed by transketolase: tkt.
Step 12: D-Ribose 5-phosphate <=> D-Ribulose 5-phosphate (R01056, EC 5.3.1.6). Catalysed by ribose 5-phosphate isomerase A: rpiA (LUX29_13215), rpiA (LUX29_15905); ribose 5-phosphate isomerase B: rpiB (LUX29_14710).
Step 13: From the product of step 11: D-Xylulose 5-phosphate => D-Ribulose 5-phosphate. D-Ribulose 5-phosphate <=> D-Xylulose 5-phosphate (R01529, EC 5.1.3.1). Catalysed by ribulose-phosphate 3-epimerase: rpe (LUX29_08085).
Step 14: D-Ribulose 5-phosphate => D-Ribulose 1,5-bisphosphate. Reaction R01523.

Further reactions
- Oxaloacetate => (S)-Malate. (S)-Malate + NAD+ <=> Oxaloacetate + NADH + H+ (R00342, EC 1.1.1.37). Catalysed by malate dehydrogenase: mdh (LUX29_02825).

This pathway is Carbon fixation in photosynthetic organisms - Aureimonas altamirensis.
KEGG pathway aalm00710
Class: Metabolism > Energy metabolism

Modules complete in this genome
- CAM (Crassulacean acid metabolism), light (M00169)
